RNA processing > RNA 3'-end processing > mRNA polyadenylation > Cleavage and Polyadenylation Specificity Factor (CPSF) complex
Davidia involucrata, MapMan bin assignment (PLAZA 5.0)

Identifier: 16.3.1.2
Parent bin: RNA processing > RNA 3'-end processing > mRNA polyadenylation
Child terms with annotated genes: RNA processing > RNA 3'-end processing > mRNA polyadenylation > Cleavage and Polyadenylation Specificity Factor (CPSF) complex > component CPSF160/Yhh1 (1); RNA processing > RNA 3'-end processing > mRNA polyadenylation > Cleavage and Polyadenylation Specificity Factor (CPSF) complex > phosphatase component Ssu72 (2); RNA processing > RNA 3'-end processing > mRNA polyadenylation > Cleavage and Polyadenylation Specificity Factor (CPSF) complex > component CPSF100/Ydh1 (1); RNA processing > RNA 3'-end processing > mRNA polyadenylation > Cleavage and Polyadenylation Specificity Factor (CPSF) complex > nuclease component CPSF73-I (1); RNA processing > RNA 3'-end processing > mRNA polyadenylation > Cleavage and Polyadenylation Specificity Factor (CPSF) complex > component CPSF30/Yth1 (1); RNA processing > RNA 3'-end processing > mRNA polyadenylation > Cleavage and Polyadenylation Specificity Factor (CPSF) complex > component Fip1 (4); RNA processing > RNA 3'-end processing > mRNA polyadenylation > Cleavage and Polyadenylation Specificity Factor (CPSF) complex > component Pfs2/FY (2); RNA processing > RNA 3'-end processing > mRNA polyadenylation > Cleavage and Polyadenylation Specificity Factor (CPSF) complex > ubiquitin ligase component PQT3/MPE1 (2); RNA processing > RNA 3'-end processing > mRNA polyadenylation > Cleavage and Polyadenylation Specificity Factor (CPSF) complex > component Symplekin/Pta1 (4)

RNA processing > RNA 3'-end processing > mRNA polyadenylation > Cleavage and Polyadenylation Specificity Factor (CPSF) complex > component CPSF160/Yhh1 (1):
- Dinv22934

RNA processing > RNA 3'-end processing > mRNA polyadenylation > Cleavage and Polyadenylation Specificity Factor (CPSF) complex > phosphatase component Ssu72 (2):
Dinv09075, Dinv09076

RNA processing > RNA 3'-end processing > mRNA polyadenylation > Cleavage and Polyadenylation Specificity Factor (CPSF) complex > component CPSF100/Ydh1 (1):
- Dinv28421

RNA processing > RNA 3'-end processing > mRNA polyadenylation > Cleavage and Polyadenylation Specificity Factor (CPSF) complex > nuclease component CPSF73-I (1):
Dinv01850

RNA processing > RNA 3'-end processing > mRNA polyadenylation > Cleavage and Polyadenylation Specificity Factor (CPSF) complex > component CPSF30/Yth1 (1):
- Dinv15926

RNA processing > RNA 3'-end processing > mRNA polyadenylation > Cleavage and Polyadenylation Specificity Factor (CPSF) complex > component Fip1 (4):
Dinv17810, Dinv41398, Dinv42884, Dinv43216

RNA processing > RNA 3'-end processing > mRNA polyadenylation > Cleavage and Polyadenylation Specificity Factor (CPSF) complex > component Pfs2/FY (2):
Dinv09276 Dinv32032

RNA processing > RNA 3'-end processing > mRNA polyadenylation > Cleavage and Polyadenylation Specificity Factor (CPSF) complex > ubiquitin ligase component PQT3/MPE1 (2):
- Dinv21651
- Dinv39163

RNA processing > RNA 3'-end processing > mRNA polyadenylation > Cleavage and Polyadenylation Specificity Factor (CPSF) complex > component Symplekin/Pta1 (4):
- Dinv22021
- Dinv23114
- Dinv23115
- Dinv44896
